Pathway: Chloroalkane and chloroalkene degradation - Ectopseudomonas mendocina ymp
KEGG pathway pmy00625
Organism: Ectopseudomonas mendocina ymp (Prokaryotes > Bacteria > other Gammaproteobacteria > Ectopseudomonas)
Genes are placed on KEGG's reference pathway by orthology. The organism may not use every step.
Class: Metabolism > Xenobiotics biodegradation and metabolism

[Reactions]
  Formaldehyde => Formate. Formaldehyde + NAD+ + H2O <=> Formate + NADH + H+ (R00604, EC 1.2.1.46). Catalysed by glutathione-independent formaldehyde dehydrogenase: Pmen_4126.
  2-Chloroethanol => Chloroacetaldehyde. 2-Chloroethanol + 2 Ferricytochrome c <=> Chloroacetaldehyde + 2 Ferrocytochrome c + 2 H+ (R05285, EC 1.1.2.8). Catalysed by alcohol dehydrogenase (cytochrome c): Pmen_1957, Pmen_1963.
  Chloroacetaldehyde => Chloroacetic acid. Chloroacetaldehyde + NAD+ + H2O <=> Chloroacetic acid + NADH + H+ (R05286, EC 1.2.1.3). Catalysed by aldehyde dehydrogenase (NAD+): Pmen_0440.
  trans-3-Chloro-2-propene-1-ol => trans-3-Chloroallyl aldehyde. trans-3-Chloro-2-propene-1-ol + NAD+ <=> trans-3-Chloroallyl aldehyde + NADH + H+ (R05233, EC 1.1.1.1). Catalysed by S-(hydroxymethyl)glutathione dehydrogenase / alcohol dehydrogenase: Pmen_3028; alcohol dehydrogenase, propanol-preferring: Pmen_0120.
  trans-3-Chloroallyl aldehyde => trans-3-Chloroacrylic acid. trans-3-Chloroallyl aldehyde + H2O <=> trans-3-Chloroacrylic acid + 2 H+ (R05237, EC 1.2.1.3). Catalysed by aldehyde dehydrogenase (NAD+): Pmen_0440.
  cis-3-Chloro-2-propene-1-ol => cis-3-Chloroallyl aldehyde. cis-3-Chloro-2-propene-1-ol + NAD+ <=> cis-3-Chloroallyl aldehyde + NADH + H+ (R05234, EC 1.1.1.1). Catalysed by S-(hydroxymethyl)glutathione dehydrogenase / alcohol dehydrogenase: Pmen_3028; alcohol dehydrogenase, propanol-preferring: Pmen_0120.
  cis-3-Chloroallyl aldehyde => cis-3-Chloroacrylic acid. cis-3-Chloroallyl aldehyde + H2O <=> cis-3-Chloroacrylic acid + 2 H+ (R05238, EC 1.2.1.3). Catalysed by aldehyde dehydrogenase (NAD+): Pmen_0440.
